Organism: Vaccinium macrocarpon
Source: MapMan bin assignment (PLAZA 5.0)

Receptor (3):
vmacro05431, vmacro12347, vmacro15939

MapMan bin: Phytohormone action > signalling peptides > NCRP (non-cysteine-rich-peptide) category > IDL-peptide activity
Identifier: 11.10.1.5
Parent bin: Phytohormone action > signalling peptides > NCRP (non-cysteine-rich-peptide) category
Child terms with annotated genes: Phytohormone action > signalling peptides > NCRP (non-cysteine-rich-peptide) category > IDL-peptide activity > IDA/IDL-peptide receptor (HAESA) (3)
